# RNA biosynthesis > RNA polymerase II-dependent transcription > transcription elongation > SPT4-SPT5 transcription elongation complex

Organism: Davidia involucrata
Source: MapMan bin assignment (PLAZA 5.0)

RNA biosynthesis > RNA polymerase II-dependent transcription > transcription elongation > SPT4-SPT5 transcription elongation complex > component SPT4 (1):
Dinv17660

RNA biosynthesis > RNA polymerase II-dependent transcription > transcription elongation > SPT4-SPT5 transcription elongation complex > component SPT5 (3):
- Dinv25800
- Dinv25801
- Dinv41129

Identifier: 15.3.5.3
Parent bin: RNA biosynthesis > RNA polymerase II-dependent transcription > transcription elongation
Child terms with annotated genes: RNA biosynthesis > RNA polymerase II-dependent transcription > transcription elongation > SPT4-SPT5 transcription elongation complex > component SPT4 (1); RNA biosynthesis > RNA polymerase II-dependent transcription > transcription elongation > SPT4-SPT5 transcription elongation complex > component SPT5 (3)
